A KEGG organism pathway
Organism: Halyomorpha halys (brown marmorated stink bug) (Eukaryotes > Animals > Insects > other Insecta)
The steps and any description are KEGG's general ones. This genome's genes are matched to them by orthology.

Genes
* DCTN1-p150 (106678446): dynactin 1 [K04648]
* 106687443: actin, clone 403 [K05692]
* 106677836: tubulin alpha-1 chain [K07374]
* 106688651: tubulin alpha-3 chain isoform X1 [K07374]
* 106678129: tubulin beta-1 chain [K07375]
* 106680216: tubulin beta-1 chain isoform X2 [K07375]
* betaTub56D (106682026): tubulin beta-1 chain isoform X2 [K07375]
* ninaC (106684263): myosin III [K08834; EC 2.7.11.1]
* zip (106688701): myosin heavy chain 9/10/11/14 [K10352]
* Myo95E (106677427): myosin I [K10356]
* Myo31DF (106683733): myosin I [K10356]
* Myo61F (106692810): myosin I [K10356]
* didum (106680508): myosin V [K10357]
* jar (106678840): myosin VI [K10358]
* 106679627: myosin VIIa [K10359]
* ck (106685494): myosin VIIa [K10359]
* 106687384: myosin IX [K10360]
* Myo10A (106681559): myosin XV [K10361]
* cpa (106687372): F-actin-capping protein subunit alpha [K10364]
* cpb (106682955): F-actin-capping protein subunit beta [K10365]
* Tm2 (106677386): tropomyosin 1 [K10373]
* Tm1 (106678506): tropomyosin 1 [K10373]
* 106692420: tubulin gamma [K10389]
* 106683897: tubulin delta [K10390]
* 106684516: tubulin epsilon [K10391]
* unc-104 (106681574): kinesin family member 1 [K10392]
* 106679674: kinesin-like protein KIF2A isoform X1 [K10393]
* 106679825: kinesin family member 3A [K10394]
* Khc (106689205): kinesin family member 5 (plus-end-directed kinesin ATPase) [K10396; EC 5.6.1.3]
* 106683004: kinesin family member 6/9 [K10397]
* 106692798: kinesin family member 12 [K10399]
* 106684518: kinesin family member 18A [K10401]
* Klc (106678497): kinesin light chain [K10407]
* 106684286: dynein axonemal intermediate chain 1 [K10409]
* 106683877: dynein axonemal light chain 1 [K10411]
* 106686984: dynein axonemal light chain 1 [K10411]
* ODA-Dnal1 (106691374): dynein axonemal light chain 1 [K10411]
* 106681157: dynein axonemal light chain 4 [K10412]
* Dhc64C (106677748): dynein cytoplasmic 1 heavy chain [K10413]
* sw (106689153): dynein cytoplasmic 1 intermediate chain [K10415]
* Dlic (106682034): dynein cytoplasmic 1 light intermediate chain [K10416]
* 106682709: dynein cytoplasmic 2 light intermediate chain [K10417]
* 106688433: dynein light chain roadblock-type [K10419]
* robl (106692703): dynein light chain roadblock-type [K10419]
* Dlc90F (106683469): dynein light chain Tctex-type 1/3 [K10420]
* 106683862: dynein light chain Tctex-type 1/3 [K10420]
* DCTN2-p50 (106692446): dynactin 2 [K10424]
* DCTN3-p24 (106680258): dynactin 3 [K10425]
* DCTN4-p62 (106682171): dynactin 4 [K10426]
* DCTN5-p25 (106677530): dynactin 5 [K10427]
* DCTN6-p27 (106693009): dynactin 6 [K10428]
* 106683961: dynein axonemal intermediate chain 2 [K11143]
* TpnT (106683096): troponin T, fast skeletal muscle [K12046]
* Mlc-c (106685218): myosin light chain 6 [K12751]
* sqh (106678606): myosin regulatory light chain 12 [K12757]
* 106688589: protein HOOK3 [K16536]
* Arp1 (106682280): centractin [K16575]
* Arp10 (106679507): actin-related protein 10 [K16576]
* 106687074: BICD family-like cargo adapter [K16756]
* Mhc (106684916): myosin heavy chain 6/7 [K17751]
* Khc-73 (106684897): kinesin family member 13 [K17914]
* 106690173: kinesin family member 13 [K17914]
* neb (106692318): kinesin family member 14 [K17915]
* Klp68D (106679722): kinesin family member 3B [K20196]
* Kif3C (106686546): kinesin family member 17 [K20198]
* Klp31E (106686785): kinesin family member 21 [K24185]
* mmm (106682537): dynein axonemal intermediate chain 3 [K24722]
* 106677512: dynein axonemal intermediate chain 4 [K24723]
* Kif19A (106678188): kinesin family member 19 [K26157]

This pathway is Motor proteins - Halyomorpha halys (brown marmorated stink bug).
KEGG pathway hhal04814
Class: Cellular Processes > Cell motility
